One subsystem of EMBL GEMs Fulvimarina manganoxydans CGMCC 1 10972, a genome-scale metabolic model of Fulvimarina manganoxydans CGMCC 1 10972: 10 reactions and 7 genes.
The model file names no subsystems; reactions are grouped by the subsystem or pathway that their identifiers have in BiGG, VMH, KEGG or MetaCyc, so a group may be only a fragment of its pathway.

1. Dihydroxy acid dehydratase  2 3 dihydroxy 3 methylpentanoate
   (R)-2,3-Dihydroxy-3-methylpentanoate => H2O + R 2 Oxo 3 methylpentanoate  (cytosol)
   Genes: WP_084408774.1

2. Isoleucine dehydrogenase, EC 1.4.1.20, 1.4.1.9
   H2O + L-Isoleucine + NAD+ <=> H+ + NADH + Ammonium + R 2 Oxo 3 methylpentanoate  (cytosol)

3. Gamma glutamyltransferase, EC 3.4.19, 3.4.19.13
   Reduced glutathione + H2O <=> Cys-Gly + L-Glutamate  (extracellular space)
   Genes: WP_084408384.1

4. Histidinol phosphate transaminase, EC 2.6.1.9
   L-Glutamate + 3-(Imidazol-4-yl)-2-oxopropyl phosphate => 2-Oxoglutarate + H+ + L-Histidinol phosphate  (cytosol)
   Genes: WP_084411063.1

5. Ornithine carbamoyltransferase, EC 2.1.3.3
   Carbamoyl phosphate + L Ornithine <=> L-Citrulline + H+ + Phosphate  (cytosol)
   Genes: WP_084409160.1

6. Phosphoribosyl AMP cyclohydrolase, EC 3.5.4.19
   H+ + H2O + 1-(5-Phosphoribosyl)-AMP => 1-(5-Phosphoribosyl)-5-[(5-phosphoribosylamino)methylideneamino]imidazole-4-carboxamide  (cytosol)
   Genes: WP_084409320.1

7. L methionine R oxide reductase  trdrd
   Reduced thioredoxin + L methionine R oxide => H2O + L-Methionine + Oxidized thioredoxin  (cytosol)
   Genes: WP_084409875.1

8. L methionine R oxide  H2O2
   Hydrogen peroxide + L-Methionine => H2O + L methionine R oxide  (cytosol)
   Genes: WP_084409875.1

9. L methionine S oxide reductase  H2O2
   Hydrogen peroxide + L-Methionine => H2O + L Methionine S oxide  (cytosol)
   Genes: WP_084408667.1

10. L methionine S oxide reductase  trdrd, EC 1.8.4.13, 1.8.4.14
   Reduced thioredoxin + L Methionine S oxide => H2O + L-Methionine + Oxidized thioredoxin  (cytosol)
   Genes: WP_084408667.1

Subsystem: Amino acids and related molecules